Organism: Micromonospora polyrhachis. Proteins placed by automatic annotation (unreviewed entries).

Member. Genes: FHR38_005332 (A0A7W7SVA5)
  a CDP-1,2-diacyl-sn-glycerol + 1D-myo-inositol 3-phosphate = a 1,2-diacyl-sn-glycero-3-phospho-(1D-myo-inositol-3-phosphate) + CMP + H(+) [RHEA:60504]
  1,2-di-(9Z-octadecenoyl)-sn-glycero-3-cytidine-5'-diphosphate + 1D-myo-inositol 3-phosphate = 1,2-di-(9Z-octadecenoyl)-sn-glycero-3-phospho-(1D-myo-inositol-3-phosphate) + CMP + H(+) [RHEA:61216]

Pathway: phosphatidylinositol phosphate biosynthesis (phospholipid metabolism) in Micromonospora polyrhachis.
